Organism: Panicum hallii
Source: MapMan bin assignment (PLAZA 5.0)

Genes assigned to this bin (1):
- Pahal.3G462800

MapMan bin: Photosynthesis > photophosphorylation > photosystem I > assembly and maintenance > assembly factor (PPD1)
Identifier: 1.1.4.3.2
Parent bin: Photosynthesis > photophosphorylation > photosystem I > assembly and maintenance
